A KEGG organism pathway
Organism: Corynebacterium confusum (Prokaryotes > Bacteria > Actinomycetota > Corynebacterium)
The steps and any description are KEGG's general ones. This genome's genes are matched to them by orthology.

Reactions:
- L-Tyrosine <=> 3-(4-Hydroxyphenyl)pyruvate. L-Tyrosine + 2-Oxoglutarate <=> 3-(4-Hydroxyphenyl)pyruvate + L-Glutamate (R00734, EC 2.6.1.9). Catalysed by histidinol-phosphate aminotransferase: hisC (CCONF_07630), pat (CCONF_00745).
- Prephenate => 3-(4-Hydroxyphenyl)pyruvate. Prephenate + NAD+ <=> 3-(4-Hydroxyphenyl)pyruvate + CO2 + NADH + H+ (R01728, EC 1.3.1.12). Catalysed by prephenate dehydrogenase: CCONF_00795.

Name of this pathway: Novobiocin biosynthesis - Corynebacterium confusum
KEGG pathway ccou00401
Class: Metabolism > Biosynthesis of other secondary metabolites
